ecModel_batch (Yeast-Species-GEMs, ec_Kluyveromyces_lactis_GEM): Oxidative phosphorylation
Organism: Kluyveromyces lactis
21 reactions and 27 genes.

1. ATPase, cytosolic (r_0227), EC 3.6.1.5, 3.6.3.6
   ATP [cytoplasm] + H2O [cytoplasm] → ADP [cytoplasm] + H+ [extracellular] + phosphate [cytoplasm]
   Genes: YND1

2. inorganic diphosphatase (r_0569), EC 3.6.1.1
   diphosphate + H2O → H+ + 2 phosphate  (mitochondrion)
   Genes: PPA2

3. V-ATPase, Golgi (r_1085), EC 3.1.-.-, 3.6.3.14
   ATP [cytoplasm] + H+ [cytoplasm] + H2O [cytoplasm] → ADP [cytoplasm] + 2 H+ [Golgi] + phosphate [cytoplasm]
   Genes: VMA2 and VMA1 and VMA3 and VMA8 and VMA7 and VMA16 and VMA10 and VMA5 and VMA6 and STV1 and VMA4 and VMA11 and VMA13

4. V-ATPase, vacuole (r_1086), EC 3.1.-.-, 3.6.3.14
   ATP [cytoplasm] + H+ [cytoplasm] + H2O [cytoplasm] → ADP [cytoplasm] + 2 H+ [vacuole] + phosphate [cytoplasm]
   Genes: VMA2 and VMA1 and VMA3 and VMA8 and VMA7 and VMA16 and VMA10 and VMA5 and VMA6 and VPH1 and VMA4 and VMA11 and VMA13

5. Heme O synthase (No1) (r_0531No1)
   farnesyl diphosphate [mitochondrion] + ferroheme b [mitochondrion] + H2O [mitochondrion] + 8.4175e-05 prot_Q6CTW6 [cytoplasm] → diphosphate [mitochondrion] + heme o [mitochondrion]
   Genes: COX10

6. inorganic diphosphatase (No1) (r_0568No1)
   diphosphate + H2O + 1.0684e-06 prot_P13998 → H+ + 2 phosphate  (cytoplasm)
   Genes: IPP1

7. acetyl-CoA ACP transacylase (r_0099)
   acetyl-CoA + ACP1 → acetyl-ACP + coenzyme A  (mitochondrion)
   Genes: ACP1

8. B-ketoacyl-ACP synthase (acetoacetyl-ACP) (r_2142), EC 2.3.1.41
   acetyl-ACP + carboxyacetyl-ACP + H+ → carbon dioxide + ACP1 + acetoacetyl-ACP  (mitochondrion)
   Genes: CEM1 and ACP1

9. malonyl-CoA-ACP transacylase (r_0721), EC 2.3.1.39
   malonyl-CoA + ACP1 → carboxyacetyl-ACP + coenzyme A  (mitochondrion)
   Genes: ACP1 and MCT1

10. B-ketoacyl-ACP synthase (3-oxo-hexanoyl-ACP) (r_2143), EC 2.3.1.41
   carboxyacetyl-ACP + H+ + butanoyl-ACP → carbon dioxide + ACP1 + 3-oxo-hexanoyl-ACP  (mitochondrion)
   Genes: CEM1 and ACP1

11. B-ketoacyl-ACP synthase (3-oxo-octanoyl-ACP) (r_2144), EC 2.3.1.41
   carboxyacetyl-ACP + H+ + hexanoyl-ACP → carbon dioxide + ACP1 + 3-oxo-octanoyl-ACP  (mitochondrion)
   Genes: CEM1 and ACP1

12. malonyl-CoA-ACP transacylase (reversible) (r_0721_REV), EC 2.3.1.39
   carboxyacetyl-ACP + coenzyme A → malonyl-CoA + ACP1  (mitochondrion)
   Genes: ACP1 and MCT1

13. acetyl-CoA ACP transacylase (reversible) (r_0099_REV)
   acetyl-ACP + coenzyme A → acetyl-CoA + ACP1  (mitochondrion)
   Genes: ACP1

14. succinate dehydrogenase (ubiquinone-6) (arm) (arm_r_1021)
   succinate + ubiquinone-6 → pmet_r_1021  (mitochondrion)
   Genes: (KLLA0_D18117g and YJL045W and SDH3 and SDH2) or (KLLA0_D18117g and SDH3 and SDH1 and SDH2) or (SHH4 and YJL045W and SDH3 and SDH2)

15. succinate dehydrogenase (ubiquinone-6) (No1) (r_1021No1)
   pmet_r_1021 [mitochondrion] + 1.6633e-06 prot_Q6CNJ3 [cytoplasm] + 1.6633e-06 prot_Q6CQ12 [cytoplasm] + 1.6633e-06 prot_Q6CQC7 [cytoplasm] → fumarate [mitochondrion] + ubiquinol-6 [mitochondrion]
   Genes: KLLA0_D18117g and SDH3 and SDH2

16. succinate dehydrogenase (ubiquinone-6) (reversible) (arm) (arm_r_1021_REV)
   fumarate + ubiquinol-6 → pmet_r_1021_REV  (mitochondrion)
   Genes: (KLLA0_D18117g and YJL045W and SDH3 and SDH2) or (KLLA0_D18117g and SDH3 and SDH1 and SDH2) or (SHH4 and YJL045W and SDH3 and SDH2)

17. succinate dehydrogenase (ubiquinone-6) (reversible) (No1) (r_1021_REVNo1)
   3.4897e-06 prot_Q6CNJ3 [cytoplasm] + 3.4897e-06 prot_Q6CQ12 [cytoplasm] + 3.4897e-06 prot_Q6CQC7 [cytoplasm] + pmet_r_1021_REV [mitochondrion] → succinate [mitochondrion] + ubiquinone-6 [mitochondrion]
   Genes: KLLA0_D18117g and SDH3 and SDH2

18. succinate dehydrogenase (ubiquinone-6) (reversible) (No2) (r_1021_REVNo2)
   3.4897e-06 prot_Q6CNJ3 [cytoplasm] + 3.4897e-06 prot_Q6CQ12 [cytoplasm] + 3.4897e-06 prot_Q6CQC7 [cytoplasm] + 3.4897e-06 prot_F2Z614 [cytoplasm] + pmet_r_1021_REV [mitochondrion] → succinate [mitochondrion] + ubiquinone-6 [mitochondrion]
   Genes: KLLA0_D18117g and SDH3 and SDH1 and SDH2

19. succinate dehydrogenase (ubiquinone-6) (reversible) (No3) (r_1021_REVNo3)
   3.4897e-06 prot_Q6CNJ3 [cytoplasm] + 3.4897e-06 prot_Q6CQ12 [cytoplasm] + pmet_r_1021_REV [mitochondrion] → succinate [mitochondrion] + ubiquinone-6 [mitochondrion]
   Genes: SDH3 and SDH2

20. succinate dehydrogenase (ubiquinone-6) (No2) (r_1021No2)
   pmet_r_1021 [mitochondrion] + 1.6633e-06 prot_Q6CNJ3 [cytoplasm] + 1.6633e-06 prot_Q6CQ12 [cytoplasm] + 1.6633e-06 prot_Q6CQC7 [cytoplasm] + 1.6633e-06 prot_F2Z614 [cytoplasm] → fumarate [mitochondrion] + ubiquinol-6 [mitochondrion]
   Genes: KLLA0_D18117g and SDH3 and SDH1 and SDH2

21. succinate dehydrogenase (ubiquinone-6) (No3) (r_1021No3)
   pmet_r_1021 [mitochondrion] + 1.6633e-06 prot_Q6CNJ3 [cytoplasm] + 1.6633e-06 prot_Q6CQ12 [cytoplasm] → fumarate [mitochondrion] + ubiquinol-6 [mitochondrion]
   Genes: SDH3 and SDH2